Organism: Coleophoma cylindrospora. Proteins placed by automatic annotation (unreviewed entries).

Sub-pathway: CO(2) and NH(3) from urea (urease route)
Step 1 of 1: urease (EC 3.5.1.5). Genes: BP6252_06960 (A0A3D8RG63)
  urea + 2 H2O + H(+) = hydrogencarbonate + 2 NH4(+) [RHEA:20557]

Pathway: urea degradation (nitrogen metabolism) in Coleophoma cylindrospora.
